One subsystem of EMBL GEMs Anaerovirgula multivorans SCA, a genome-scale metabolic model of Anaerovirgula multivorans SCA: 11 reactions and 17 genes.
The model file names no subsystems; reactions are grouped by the subsystem or pathway that their identifiers have in BiGG, VMH, KEGG or MetaCyc, so a group may be only a fragment of its pathway.

1. Acetate kinase, EC 2.7.2.15
   Acetate + ATP ⇌ Acetyl phosphate + ADP  (cytosol)
   Genes: WP_089281113.1

2. Phosphotransacetylase, EC 2.3.1.8
   Acetyl-CoA + Phosphate ⇌ Acetyl phosphate + CoA  (cytosol)
   Genes: WP_089285013.1

3. Lactate racemase, EC 5.1.2.1
   L-Lactate ⇌ D-Lactate  (cytosol)
   Genes: WP_089285168.1

4. D-Lactaldehyde NAD+ oxidoreductase (glutathione-formylating)
   Reduced glutathione + D-Lactaldehyde + NAD+ ⇌ H+ + (R)-S-Lactoylglutathione + NADH  (cytosol)

5. Oxaloacetate decarboxylase, EC 4.1.1.3
   H+ + Oxaloacetate → CO2 + Pyruvate  (cytosol)
   Genes: WP_089281008.1 or WP_089282165.1

6. Pyruvate formate lyase, EC 2.3.1.54
   CoA + Pyruvate → Acetyl-CoA + Formate  (cytosol)
   Genes: WP_089282844.1 or (WP_089281503.1 and WP_089285056.1) or (WP_089281522.1 and WP_089284724.1) or (WP_089282844.1 and WP_089282845.1)

7. Acetaldehyde dehydrogenase (acetylating), EC 1.2.1.10
   Acetaldehyde + CoA + NAD+ ⇌ Acetyl-CoA + H+ + NADH  (cytosol)
   Genes: WP_089281968.1 or WP_089283655.1

8. Acetaldehyde dehydrogenase
   Acetyl-CoA + 2 H+ + 2 NADH → CoA + Ethanol + 2 NAD+  (cytosol)
   Genes: WP_089283655.1

9. Alcohol dehydrogenase (ethanol), EC 1.1.1.71
   Ethanol + NAD+ ⇌ Acetaldehyde + H+ + NADH  (cytosol)
   Genes: WP_089281786.1 or WP_089282056.1 or WP_089282258.1 or WP_089283655.1

10. Alcohol dehydrogenase  reverse rxn  acetaldehyde   ethanol, EC 1.1.1.71
   Acetaldehyde + H+ + NADH → Ethanol + NAD+  (cytosol)
   Genes: WP_089281786.1 or WP_089283655.1

11. Succinyl-CoA:acetate CoA transferase, EC 2.8.3.18
   Acetate + Succinyl-CoA ⇌ Acetyl-CoA + Succinate  (cytosol)
   Genes: WP_089285539.1

Genes: WP_089281968.1, WP_089283655.1, WP_089281113.1, WP_089281786.1, WP_089282056.1, WP_089282258.1, WP_089285168.1, WP_089281008.1, WP_089282165.1, WP_089282844.1, WP_089281503.1, WP_089285056.1, WP_089281522.1, WP_089284724.1, WP_089282845.1, WP_089285013.1, WP_089285539.1

Subsystem: Pyruvate metabolism